Transport in Desulfacinum hydrothermale DSM 13146
Subsystem of EMBL GEMs Desulfacinum hydrothermale DSM 13146, a genome-scale metabolic model of Desulfacinum hydrothermale DSM 13146. It holds 54 reactions and 49 genes.
The model file names no subsystems; reactions are grouped by the subsystem or pathway that their identifiers have in BiGG, VMH, KEGG or MetaCyc, so a group may be only a fragment of its pathway.

reaction | equation | compartment | EC | gene rule | PMID
2 Phosphoglycolate transport inout via proton symport | H+ [extracellular space] + 2-Phosphoglycolate [extracellular space] <=> 2-Phosphoglycolate [cytosol] + H+ [cytosol] | several | - | - | -
5 Methylthio D ribose transport inout via proton symport | 5-Methylthio-D-ribose [extracellular space] + H+ [extracellular space] <=> 5-Methylthio-D-ribose [cytosol] + H+ [cytosol] | several | - | - | -
4 aminobenzoate extracellular to cytosol | 4-Aminobenzoate [extracellular space] <=> 4-Aminobenzoate [cytosol] | several | - | - | -
Adenosine transport in via proton symport | Adenosine [extracellular space] + H+ [extracellular space] => Adenosine [cytosol] + H+ [cytosol] | several | - | WP_084057935.1 | -
L-alanine transport via ABC system | ATP [cytosol] + H2O [cytosol] + L-Alanine [extracellular space] => ADP [cytosol] + L-Alanine [cytosol] + H+ [cytosol] + Phosphate [cytosol] | several | - | (WP_084056114.1 and WP_084056116.1 and WP_084056118.1 and WP_084056120.1 and WP_084056122.1) or (WP_084056120.1 and WP_084057137.1 and WP_084058845.1 and WP_084058847.1 and WP_084058848.1) | -
Cadminum transport out via antiport | Cadmium [cytosol] + H+ [extracellular space] + Potassium [extracellular space] => H+ [cytosol] + Potassium [cytosol] + Cadmium [extracellular space] | several | - | WP_084058143.1 | -
Cytosine transport in via proton symport | Cytosine [extracellular space] + H+ [extracellular space] => Cytosine [cytosol] + H+ [cytosol] | several | - | WP_084056754.1 | -
Copper export via ATPase | ATP [cytosol] + Cu2+ [cytosol] + H2O [cytosol] => ADP [cytosol] + H+ [cytosol] + Phosphate [cytosol] + Cu2+ [extracellular space] | several | 3.6.3.4 | WP_084056785.1 | -
Cytidine transport in via proton symport | Cytidine [extracellular space] + H+ [extracellular space] => Cytidine [cytosol] + H+ [cytosol] | several | - | WP_084057935.1 | -
D-alanine transport via proton symport | D-Alanine [extracellular space] + H+ [extracellular space] <=> D-Alanine [cytosol] + H+ [cytosol] | several | - | WP_084058995.1 | -
Dodecanoate transport via proton symport | Dodecanoate (n-C12:0) [periplasm] + H+ [periplasm] => Dodecanoate (n-C12:0) [cytosol] + H+ [cytosol] | several | - | - | -
D-serine transport via proton symport | H+ [extracellular space] + D-Serine [extracellular space] <=> H+ [cytosol] + D-Serine [cytosol] | several | - | WP_084058995.1 | -
Iron (II) transport via ABC system | ATP [cytosol] + H2O [cytosol] + Fe2+ [extracellular space] => ADP [cytosol] + Fe2+ [cytosol] + H+ [cytosol] + Phosphate [cytosol] | several | - | WP_084055745.1 or WP_084056987.1 or (WP_084055745.1 and WP_084055746.1) | -
D-fructose transport via PEP:Pyr PTS | Phosphoenolpyruvate [cytosol] + D-Fructose [extracellular space] => D-Fructose 1-phosphate [cytosol] + Pyruvate [cytosol] | several | - | WP_084058625.1 or (WP_084058625.1 and WP_084058987.1 and WP_084058992.1) | -
D galactose transport in via proton symport | D-Galactose [extracellular space] + H+ [extracellular space] => D-Galactose [cytosol] + H+ [cytosol] | several | - | - | -
Galactitol transport via PEP:Pyr PTS | Phosphoenolpyruvate [cytosol] + Galactitol [extracellular space] => Galactitol 1-phosphate [cytosol] + Pyruvate [cytosol] | several | - | - | -
D-galacturonate transport via proton symport, reversible | D-Galacturonate [extracellular space] + H+ [extracellular space] <=> D-Galacturonate [cytosol] + H+ [cytosol] | several | - | - | -
D-gluconate transport via proton symport, reversible | D-Gluconate [extracellular space] + H+ [extracellular space] <=> D-Gluconate [cytosol] + H+ [cytosol] | several | - | - | -
D-glucuronate transport via proton symport, reversible | D-Glucuronate [extracellular space] + H+ [extracellular space] <=> D-Glucuronate [cytosol] + H+ [cytosol] | several | - | - | -
L-glutamine transport via ABC system | ATP [cytosol] + H2O [cytosol] + L-Glutamine [extracellular space] => ADP [cytosol] + L-Glutamine [cytosol] + H+ [cytosol] + Phosphate [cytosol] | several | 3.6.3.21 | WP_084057099.1 and WP_084057100.1 and WP_084057101.1 | -
L-glutamate transport via ABC system | ATP [cytosol] + H2O [cytosol] + L-Glutamate [extracellular space] => ADP [cytosol] + L-Glutamate [cytosol] + H+ [cytosol] + Phosphate [cytosol] | several | 3.6.3.21 | WP_084058767.1 and WP_084058777.1 | -
Glycine transport via ABC system | ATP [cytosol] + H2O [cytosol] + Glycine [periplasm] => ADP [cytosol] + Glycine [cytosol] + H+ [cytosol] + Phosphate [cytosol] | several | - | WP_084057086.1 and WP_084057087.1 and WP_084057088.1 and WP_084057089.1 | -
Glycine betaine transport via proton symport, reversible | Glycine betaine [extracellular space] + H+ [extracellular space] <=> Glycine betaine [cytosol] + H+ [cytosol] | several | - | - | -
Sn-Glycerol 3-phosphate transport via ABC system | ATP [cytosol] + H2O [cytosol] + Glycerol 3-phosphate [extracellular space] => ADP [cytosol] + Glycerol 3-phosphate [cytosol] + H+ [cytosol] + Phosphate [cytosol] | several | 3.6.3.20 | WP_084057399.1 and WP_084057400.1 and WP_084057401.1 | -
Hexadecanoate transport via proton symport | H+ [periplasm] + Hexadecanoate (n-C16:0) [periplasm] => H+ [cytosol] + Hexadecanoate (n-C16:0) [cytosol] | several | - | - | -
Ydroxyphenylacetate transport in via proton symporter | H+ [extracellular space] + 4-Hydroxyphenylacetate [extracellular space] <=> H+ [cytosol] + 4-Hydroxyphenylacetate [cytosol] | several | - | - | -
Indoleacetaldehyde transport  extracellular | Indole 3 acetaldehyde [cytosol] <=> Indole 3 acetaldehyde [extracellular space] | several | - | - | -
L-isoleucine transport via ABC system | ATP [cytosol] + H2O [cytosol] + L-Isoleucine [extracellular space] => ADP [cytosol] + H+ [cytosol] + L-Isoleucine [cytosol] + Phosphate [cytosol] | several | - | (WP_084056114.1 and WP_084056116.1 and WP_084056118.1 and WP_084056120.1 and WP_084056122.1) or (WP_084056120.1 and WP_084057137.1 and WP_084058845.1 and WP_084058847.1 and WP_084058848.1) | -
Inositol transport in via proton symport | H+ [extracellular space] + Myo-Inositol [extracellular space] <=> H+ [cytosol] + Myo-Inositol [cytosol] | several | - | - | -
Potassium transport via uniport (facilitated diffusion) | Potassium [extracellular space] => Potassium [cytosol] | several | - | WP_084058240.1 | -
L-leucine transport via ABC system | ATP [cytosol] + H2O [cytosol] + L-Leucine [extracellular space] => ADP [cytosol] + H+ [cytosol] + L-Leucine [cytosol] + Phosphate [cytosol] | several | - | (WP_084056114.1 and WP_084056116.1 and WP_084056118.1 and WP_084056120.1 and WP_084056122.1) or (WP_084056120.1 and WP_084057137.1 and WP_084058845.1 and WP_084058847.1 and WP_084058848.1) or (WP_084056120.1 and WP_084058845.1 and WP_084058847.1 and WP_084058848.1 and WP_084058849.1) | -
L lysine transport out via proton antiport reversible | L-Lysine [cytosol] + H+ [extracellular space] => H+ [cytosol] + L-Lysine [extracellular space] | several | - | WP_084057823.1 | -
Maltose transport via ABC system | ATP [cytosol] + H2O [cytosol] + Maltose [extracellular space] => ADP [cytosol] + H+ [cytosol] + Maltose [cytosol] + Phosphate [cytosol] | several | 3.6.3.19 | - | -
Magnesium transport in/out via permease (no H+) | Magnesium [extracellular space] => Magnesium [cytosol] | several | - | WP_084056887.1 or WP_084057733.1 | -
Manganese transport via ABC system | ATP [cytosol] + H2O [cytosol] + Mn2+ [extracellular space] => ADP [cytosol] + H+ [cytosol] + Mn2+ [cytosol] + Phosphate [cytosol] | several | 3.6.3.35 | WP_084057556.1 and WP_084057557.1 and WP_084057558.1 | -
Ammonia ireversible transport (periplasm) | H+ [periplasm] + Ammonium [periplasm] => H+ [cytosol] + Ammonium [cytosol] | several | - | WP_084057243.1 | -
Nickel transport via ABC system | ATP [cytosol] + H2O [cytosol] + Nickel [extracellular space] => ADP [cytosol] + H+ [cytosol] + Nickel [cytosol] + Phosphate [cytosol] | several | 3.6.3.24 | - | -
O-antigen unit (O5) translocase | H+ [periplasm] + Undecaprenyl diphosphate galactose-rhamnose-mannose-abequose-acetyl [cytosol] => H+ [cytosol] + Undecaprenyl diphosphate galactose-rhamnose-mannose-abequose-acetyl [periplasm] | several | - | - | -
O-antigen unit (O5) translocase | Undecaprenyl diphosphate galactose-rhamnose-mannose-abequose-acetyl [periplasm] => Undecaprenyl diphosphate galactose-rhamnose-mannose-abequose-acetyl [extracellular space] | several | - | - | -
Octadecanoate transport via proton symport | H+ [periplasm] + Octadecanoate (n-C18:0) [periplasm] => H+ [cytosol] + Octadecanoate (n-C18:0) [cytosol] | several | - | WP_084058943.1 | -
Octadecenoate transport via proton symport | H+ [periplasm] + Octadecenoate (n-C18:1) [periplasm] => H+ [cytosol] + Octadecenoate (n-C18:1) [cytosol] | several | - | WP_084058943.1 | -
PACt2r | H+ [extracellular space] + Phenylacetic acid [extracellular space] <=> H+ [cytosol] + Phenylacetic acid [cytosol] | several | - | - | -
Phosphate transport via ABC system | ATP [cytosol] + H2O [cytosol] + Phosphate [extracellular space] => ADP [cytosol] + H+ [cytosol] + 2 Phosphate [cytosol] | several | 3.6.3.27 | WP_084057271.1 or WP_084058606.1 or (WP_084057272.1 and WP_084057273.1 and WP_084057274.1 and WP_084058606.1) | -
Sulfur diffusion | Sulfur [extracellular space] <=> Sulfur [cytosol] | several | - | none (spontaneous) | -
Thymidine transport in via proton symport | H+ [extracellular space] + Thymidine [extracellular space] => H+ [cytosol] + Thymidine [cytosol] | several | - | WP_084057935.1 | -
Tetradecanoate transport via proton symport | H+ [periplasm] + Tetradecanoate (n-C14:0) [periplasm] => H+ [cytosol] + Tetradecanoate (n-C14:0) [cytosol] | several | - | - | -
Uracil transport in via proton symport | H+ [extracellular space] + Uracil [extracellular space] => H+ [cytosol] + Uracil [cytosol] | several | - | WP_084057897.1 | -
Urate permease | H+ [extracellular space] + Urate [extracellular space] <=> H+ [cytosol] + Urate [cytosol] | several | - | WP_084057623.1 | -
L-valine transport via ABC system | ATP [cytosol] + H2O [cytosol] + L-Valine [extracellular space] => ADP [cytosol] + H+ [cytosol] + Phosphate [cytosol] + L-Valine [cytosol] | several | - | (WP_084056114.1 and WP_084056116.1 and WP_084056118.1 and WP_084056120.1 and WP_084056122.1) or (WP_084056120.1 and WP_084057137.1 and WP_084058845.1 and WP_084058847.1 and WP_084058848.1) | -
Xanthine transport in via proton symport | H+ [extracellular space] + Xanthine [extracellular space] => H+ [cytosol] + Xanthine [cytosol] | several | - | WP_084057623.1 | -
Cobalt transport via ABC system | ATP [cytosol] + H2O [cytosol] + Co2+ [extracellular space] => ADP [cytosol] + Co2+ [cytosol] + H+ [cytosol] + Phosphate [cytosol] | several | - | - | -
Cobalt (Co+2) transport via diffusion (extracellular to cytoplasm) | Co2+ [cytosol] <=> Co2+ [extracellular space] | several | - | WP_084057733.1 | -
Zinc transport out via antiport | Zinc [cytosol] + H+ [extracellular space] + Potassium [extracellular space] => H+ [cytosol] + Potassium [cytosol] + Zinc [extracellular space] | several | - | WP_084058143.1 | -
Zinc transport via ABC system | ATP [cytosol] + H2O [cytosol] + Zinc [extracellular space] => ADP [cytosol] + H+ [cytosol] + Phosphate [cytosol] + Zinc [cytosol] | several | 3.6.3.5 | WP_084057556.1 and WP_084057557.1 and WP_084057558.1 | -